Organism: Desulforamulus reducens MI-1. Proteins placed by automatic annotation (unreviewed entries).

Sub-pathway: iminoaspartate from L-aspartate (oxidase route)
Step 1 of 1: L-aspartate oxidase (EC 1.4.3.16). Genes: Dred_0164 (A4J0W0)
  L-aspartate + O2 = iminosuccinate + H2O2 [RHEA:25876]

Sub-pathway: quinolinate from iminoaspartate
Step 1 of 1: quinolinate synthase (EC 2.5.1.72). Genes: nadA (Dred_0163, A4J0V9)
  iminosuccinate + dihydroxyacetone phosphate = quinolinate + phosphate + 2 H2O + H(+) [RHEA:25888]

Sub-pathway: nicotinate D-ribonucleotide from quinolinate
Step 1 of 1: nicotinate-nucleotide diphosphorylase (carboxylating) (EC 2.4.2.19). Genes: Dred_0165 (A4J0W1)
  nicotinate beta-D-ribonucleotide + CO2 + diphosphate = quinolinate + 5-phospho-alpha-D-ribose 1-diphosphate + 2 H(+) [RHEA:12733]

Sub-pathway: deamido-NAD(+) from nicotinate D-ribonucleotide
Step 1 of 1: nicotinate-nucleotide adenylyltransferase (EC 2.7.7.18). Genes: nadD (Dred_2519, A4J7H6)
  nicotinate beta-D-ribonucleotide + ATP + H(+) = deamido-NAD(+) + diphosphate [RHEA:22860]

Sub-pathway: NAD(+) from deamido-NAD(+) (L-Gln route)
Step 1 of 1: NAD(+) synthase (glutamine-hydrolyzing) (EC 6.3.5.1). Genes: nadE (Dred_1460, A4J4I7)
  deamido-NAD(+) + L-glutamine + ATP + H2O = L-glutamate + AMP + diphosphate + NAD(+) + H(+) [RHEA:24384]

Sub-pathway: NAD(+) from deamido-NAD(+) (ammonia route)
Step 1 of 1: NAD(+) synthase (EC 6.3.1.5). Genes: nadE (Dred_1657, A4J532)
  deamido-NAD(+) + NH4(+) + ATP = AMP + diphosphate + NAD(+) + H(+) [RHEA:21188]

Pathway: NAD(+) biosynthesis (cofactor biosynthesis) in Desulforamulus reducens MI-1.
